Organism: Micromonospora humi. Proteins placed by automatic annotation (unreviewed entries).

Sub-pathway: L-serine from 3-phospho-D-glycerate
Step 1 of 3: phosphoglycerate dehydrogenase (EC 1.1.1.95); 2-oxoglutarate reductase (EC 1.1.1.399). Genes: GA0070213_107227 (A0A1C5IX29)
  (2R)-3-phosphoglycerate + NAD(+) = 3-phosphooxypyruvate + NADH + H(+) [RHEA:12641]
  (R)-2-hydroxyglutarate + NAD(+) = 2-oxoglutarate + NADH + H(+) [RHEA:49612]
Step 2 of 3: phosphoserine transaminase (EC 2.6.1.52). Genes: GA0070213_10699 (A0A1C5IK39)
  O-phospho-L-serine + 2-oxoglutarate = 3-phosphooxypyruvate + L-glutamate [RHEA:14329]
  4-(phosphooxy)-L-threonine + 2-oxoglutarate = (R)-3-hydroxy-2-oxo-4-phosphooxybutanoate + L-glutamate [RHEA:16573]

Pathway: L-serine biosynthesis (amino-acid biosynthesis) in Micromonospora humi.
